A KEGG organism pathway
Organism: Chroococcidiopsis thermalis (Prokaryotes > Bacteria > Cyanobacteriota > Chroococcidiopsis)
The steps and any description are KEGG's general ones. This genome's genes are matched to them by orthology.

[Reaction sequence 1]
1. 5-Phospho-alpha-D-ribose 1-diphosphate + L-Glutamine => 5-Phosphoribosylamine. 5-Phosphoribosylamine + Diphosphate + L-Glutamate <=> L-Glutamine + 5-Phospho-alpha-D-ribose 1-diphosphate + H2O (R01072, EC 2.4.2.14). Catalysed by amidophosphoribosyltransferase: Chro_5365.
2. 5-Phosphoribosylamine => 5'-Phosphoribosylglycinamide. ATP + 5-Phosphoribosylamine + Glycine <=> ADP + Orthophosphate + 5'-Phosphoribosylglycinamide (R04144, EC 6.3.4.13). Catalysed by phosphoribosylamine---glycine ligase: Chro_4015.
3. 5'-Phosphoribosylglycinamide => 5'-Phosphoribosyl-N-formylglycinamide. 10-Formyltetrahydrofolate + 5'-Phosphoribosylglycinamide <=> Tetrahydrofolate + 5'-Phosphoribosyl-N-formylglycinamide (R04325, EC 2.1.2.2). Catalysed by phosphoribosylglycinamide formyltransferase 1: Chro_2362.
4. 5'-Phosphoribosyl-N-formylglycinamide => 2-(Formamido)-N1-(5'-phosphoribosyl)acetamidine. ATP + 5'-Phosphoribosyl-N-formylglycinamide + L-Glutamine + H2O <=> ADP + Orthophosphate + 2-(Formamido)-N1-(5'-phosphoribosyl)acetamidine + L-Glutamate (R04463, EC 6.3.5.3). Catalysed by phosphoribosylformylglycinamidine synthase: Chro_5366, Chro_5206, Chro_5205.
5. 2-(Formamido)-N1-(5'-phosphoribosyl)acetamidine => Aminoimidazole ribotide. ATP + 2-(Formamido)-N1-(5'-phosphoribosyl)acetamidine <=> ADP + Orthophosphate + Aminoimidazole ribotide (R04208, EC 6.3.3.1). Catalysed by phosphoribosylformylglycinamidine cyclo-ligase: Chro_5520.
6. Aminoimidazole ribotide => 5-Carboxyamino-1-(5-phospho-D-ribosyl)imidazole. ATP + Aminoimidazole ribotide + HCO3- <=> ADP + Orthophosphate + 5-Carboxyamino-1-(5-phospho-D-ribosyl)imidazole (R07404, EC 6.3.4.18). Catalysed by 5-(carboxyamino)imidazole ribonucleotide synthase: Chro_1478.
7. 5-Carboxyamino-1-(5-phospho-D-ribosyl)imidazole <=> 1-(5-Phospho-D-ribosyl)-5-amino-4-imidazolecarboxylate (R07405, EC 5.4.99.18). Catalysed by 5-(carboxyamino)imidazole ribonucleotide mutase: Chro_5510.
8. 1-(5-Phospho-D-ribosyl)-5-amino-4-imidazolecarboxylate <=> 1-(5'-Phosphoribosyl)-5-amino-4-(N-succinocarboxamide)-imidazole. ATP + 1-(5-Phospho-D-ribosyl)-5-amino-4-imidazolecarboxylate + L-Aspartate <=> ADP + Orthophosphate + 1-(5'-Phosphoribosyl)-5-amino-4-(N-succinocarboxamide)-imidazole (R04591, EC 6.3.2.6). Catalysed by phosphoribosylaminoimidazole-succinocarboxamide synthase: Chro_2268.
9. 1-(5'-Phosphoribosyl)-5-amino-4-(N-succinocarboxamide)-imidazole <=> 1-(5'-Phosphoribosyl)-5-amino-4-imidazolecarboxamide. 1-(5'-Phosphoribosyl)-5-amino-4-(N-succinocarboxamide)-imidazole <=> Fumarate + 1-(5'-Phosphoribosyl)-5-amino-4-imidazolecarboxamide (R04559, EC 4.3.2.2). Catalysed by adenylosuccinate lyase: Chro_0548.
10. 1-(5'-Phosphoribosyl)-5-amino-4-imidazolecarboxamide => 1-(5'-Phosphoribosyl)-5-formamido-4-imidazolecarboxamide. 10-Formyltetrahydrofolate + 1-(5'-Phosphoribosyl)-5-amino-4-imidazolecarboxamide <=> Tetrahydrofolate + 1-(5'-Phosphoribosyl)-5-formamido-4-imidazolecarboxamide (R04560, EC 2.1.2.3). Catalysed by phosphoribosylaminoimidazolecarboxamide formyltransferase / IMP cyclohydrolase: Chro_4670.
11. 1-(5'-Phosphoribosyl)-5-formamido-4-imidazolecarboxamide <=> IMP. IMP + H2O <=> 1-(5'-Phosphoribosyl)-5-formamido-4-imidazolecarboxamide (R01127, EC 3.5.4.10). Catalysed by phosphoribosylaminoimidazolecarboxamide formyltransferase / IMP cyclohydrolase: Chro_4670.

[Reaction sequence 2 (genes listed for only part of it)]
1. AMP => IMP. Reaction R00181. No gene is listed for this step.
2. IMP => Inosine. IMP + H2O <=> Inosine + Orthophosphate (R01126, EC 3.1.3.5). Catalysed by 5'/3'-nucleotidase: Chro_2065, Chro_2965; 5'-nucleotidase / UDP-sugar diphosphatase: Chro_2394.
3. From the substrate of step 1: AMP => Adenosine. AMP + H2O <=> Adenosine + Orthophosphate (R00183, EC 3.1.3.5). Catalysed by 5'/3'-nucleotidase: Chro_2065, Chro_2965; 5'-nucleotidase / UDP-sugar diphosphatase: Chro_2394.
4. Adenosine => Inosine. Adenosine + H2O <=> Inosine + Ammonia (R01560, EC 3.5.4.4). Catalysed by adenosine deaminase: Chro_1270; purine-nucleoside/S-methyl-5'-thioadenosine phosphorylase / adenosine deaminase: Chro_0982.
5. Inosine <=> Hypoxanthine. Inosine + Orthophosphate <=> Hypoxanthine + alpha-D-Ribose 1-phosphate (R01863, EC 2.4.2.1). Catalysed by purine-nucleoside/S-methyl-5'-thioadenosine phosphorylase / adenosine deaminase: Chro_0982.
6. Hypoxanthine => Xanthine. Hypoxanthine + NAD+ + H2O <=> Xanthine + NADH + H+ (R01768, EC 1.17.1.4). Catalysed by xanthine dehydrogenase small subunit: Chro_1944; xanthine dehydrogenase large subunit: Chro_1943.
7. Xanthine => Urate. Xanthine + NAD+ + H2O <=> Urate + NADH + H+ (R02103, EC 1.17.1.4). Catalysed by xanthine dehydrogenase small subunit: Chro_1944; xanthine dehydrogenase large subunit: Chro_1943.

[Reaction sequence 3]
1. IMP => Xanthosine 5'-phosphate. IMP + NAD+ + H2O <=> Xanthosine 5'-phosphate + NADH + H+ (R01130, EC 1.1.1.205). Catalysed by IMP dehydrogenase: Chro_2440.
2. Xanthosine 5'-phosphate => GMP. ATP + Xanthosine 5'-phosphate + Ammonia <=> AMP + Diphosphate + GMP (R01230, EC 6.3.5.2). Catalysed by GMP synthase (glutamine-hydrolysing): Chro_4894. Alternatively: ATP + Xanthosine 5'-phosphate + L-Glutamine + H2O <=> AMP + Diphosphate + GMP + L-Glutamate (R01231, EC 6.3.5.2). Catalysed by GMP synthase (glutamine-hydrolysing): Chro_4894.
3. GMP <=> GDP. ATP + GMP <=> ADP + GDP (R00332, EC 2.7.4.8). Catalysed by guanylate kinase: Chro_1823.
4. GDP <=> GTP. ATP + GDP <=> ADP + GTP (R00330, EC 2.7.4.6). Catalysed by nucleoside-diphosphate kinase: Chro_2978.

[Reaction sequence 4]
1. IMP => N6-(1,2-Dicarboxyethyl)-AMP. GTP + IMP + L-Aspartate <=> GDP + Orthophosphate + N6-(1,2-Dicarboxyethyl)-AMP (R01135, EC 6.3.4.4). Catalysed by adenylosuccinate synthase: Chro_4933.
2. N6-(1,2-Dicarboxyethyl)-AMP => AMP. N6-(1,2-Dicarboxyethyl)-AMP <=> Fumarate + AMP (R01083, EC 4.3.2.2). Catalysed by adenylosuccinate lyase: Chro_0548.
3. AMP <=> ADP. ATP + AMP <=> 2 ADP (R00127, EC 2.7.4.3). Catalysed by adenylate kinase: Chro_0177.
4. ADP <=> ATP. ATP + NDP <=> ADP + Nucleoside triphosphate (R00331, EC 2.7.4.6). Catalysed by nucleoside-diphosphate kinase: Chro_2978.

[Reaction sequence 5]
1. GMP => Guanosine. GMP + H2O <=> Guanosine + Orthophosphate (R01227, EC 3.1.3.5). Catalysed by 5'/3'-nucleotidase: Chro_2065, Chro_2965; 5'-nucleotidase / UDP-sugar diphosphatase: Chro_2394.
2. Guanosine <=> Guanine. Guanosine + Orthophosphate <=> Guanine + alpha-D-Ribose 1-phosphate (R02147, EC 2.4.2.1). Catalysed by purine-nucleoside/S-methyl-5'-thioadenosine phosphorylase / adenosine deaminase: Chro_0982.
3. Guanine => Xanthine. Guanine + H2O <=> Xanthine + Ammonia (R01676, EC 3.5.4.3). Catalysed by guanine deaminase: Chro_4226.
4. Xanthine => Urate. Reaction R02103 (Chro_1944, Chro_1943), as in step 7 of reaction sequence 2.

[Reaction sequence 6 (genes listed for only part of it)]
1. Xanthine => Urate. Reaction R02103 (Chro_1944, Chro_1943), as in step 7 of reaction sequence 2.
2. Urate => 5-Hydroxyisourate. Urate + NADH + H+ + Oxygen <=> 5-Hydroxyisourate + NAD+ + H2O (R09514, EC 1.14.13.113). Catalysed by FAD-dependent urate hydroxylase: Chro_0933.
3. 5-Hydroxyisourate => 5-Hydroxy-2-oxo-4-ureido-2,5-dihydro-1H-imidazole-5-carboxylate. 5-Hydroxyisourate + H2O <=> 5-Hydroxy-2-oxo-4-ureido-2,5-dihydro-1H-imidazole-5-carboxylate (R06601, EC 3.5.2.17). Catalysed by 5-hydroxyisourate hydrolase: Chro_0927.
4. 5-Hydroxy-2-oxo-4-ureido-2,5-dihydro-1H-imidazole-5-carboxylate => (S)-Allantoin. 5-Hydroxy-2-oxo-4-ureido-2,5-dihydro-1H-imidazole-5-carboxylate <=> (S)-Allantoin + CO2 (R06604, EC 4.1.1.97). Catalysed by 2-oxo-4-hydroxy-4-carboxy-5-ureidoimidazoline decarboxylase: Chro_0928.
5. (S)-Allantoin <=> Allantoate. (S)-Allantoin + H2O <=> Allantoate (R02425, EC 3.5.2.5). Catalysed by allantoinase: Chro_5293.
6. Allantoate <=> Urea. Reaction R02422. No gene is listed for this step.

[Further reactions]
D-Ribose 5-phosphate => 5-Phospho-alpha-D-ribose 1-diphosphate. ATP + D-Ribose 5-phosphate <=> AMP + 5-Phospho-alpha-D-ribose 1-diphosphate (R01049, EC 2.7.6.1). Catalysed by ribose-phosphate pyrophosphokinase: Chro_0508.
1-(5'-Phosphoribosyl)-5-amino-4-imidazolecarboxamide <=> 5-Amino-4-imidazolecarboxyamide. 1-(5'-Phosphoribosyl)-5-amino-4-imidazolecarboxamide + Diphosphate <=> 5-Amino-4-imidazolecarboxyamide + 5-Phospho-alpha-D-ribose 1-diphosphate (R04378, EC 2.4.2.7). Catalysed by adenine phosphoribosyltransferase: Chro_2657.
Adenine => Hypoxanthine. Adenine + H2O <=> Hypoxanthine + Ammonia (R01244, EC 3.5.4.2). Catalysed by adenine deaminase: Chro_4996.
Hypoxanthine => IMP. IMP + Diphosphate <=> Hypoxanthine + 5-Phospho-alpha-D-ribose 1-diphosphate (R01132, EC 2.4.2.8). Catalysed by hypoxanthine phosphoribosyltransferase: Chro_4995.
dAMP <=> dADP. ATP + dAMP <=> ADP + dADP (R01547, EC 2.7.4.3). Catalysed by adenylate kinase: Chro_0177.
dADP <=> dATP. ATP + dADP <=> ADP + dATP (R01137, EC 2.7.4.6). Catalysed by nucleoside-diphosphate kinase: Chro_2978.
dAMP <=> Deoxyadenosine. dAMP + H2O <=> Deoxyadenosine + Orthophosphate (R02088, EC 3.1.3.5). Catalysed by 5'/3'-nucleotidase: Chro_2065, Chro_2965; 5'-nucleotidase / UDP-sugar diphosphatase: Chro_2394.
Deoxyadenosine => Deoxyinosine. Deoxyadenosine + H2O <=> Deoxyinosine + Ammonia (R02556, EC 3.5.4.4). Catalysed by adenosine deaminase: Chro_1270.
AMP <=> Adenine. AMP + Diphosphate <=> Adenine + 5-Phospho-alpha-D-ribose 1-diphosphate (R00190, EC 2.4.2.7). Catalysed by adenine phosphoribosyltransferase: Chro_2657.
Adenosine <=> Adenine. Adenosine + Orthophosphate <=> Adenine + alpha-D-Ribose 1-phosphate (R01561, EC 2.4.2.1). Catalysed by purine-nucleoside/S-methyl-5'-thioadenosine phosphorylase / adenosine deaminase: Chro_0982.
Xanthine => Xanthosine 5'-phosphate. Xanthosine 5'-phosphate + Diphosphate <=> Xanthine + 5-Phospho-alpha-D-ribose 1-diphosphate (R02142, EC 2.4.2.8). Catalysed by hypoxanthine phosphoribosyltransferase: Chro_4995.
Xanthosine 5'-phosphate => Xanthosine. Xanthosine 5'-phosphate + H2O <=> Xanthosine + Orthophosphate (R02719, EC 3.1.3.5). Catalysed by 5'/3'-nucleotidase: Chro_2065, Chro_2965; 5'-nucleotidase / UDP-sugar diphosphatase: Chro_2394.
(S)-Allantoin <=> (R)(-)-Allantoin (R03925, EC 5.1.99.3). Catalysed by allantoin racemase: Chro_0965.
Urea => HCO3- + Ammonia. Urea + 2 H2O <=> HCO3- + 2 Ammonia (R13420, EC 3.5.1.5). Catalysed by urease subunit alpha: Chro_5501; urease subunit beta: Chro_5502; urease subunit gamma: Chro_4703.
Oxamate => Oxalate + Ammonia. Oxamate + H2O <=> Oxalate + Ammonia (R11617, EC 3.5.1.126). Catalysed by oxamate amidohydrolase: Chro_5193.
ADP => P1,P4-Bis(5'-adenosyl)tetraphosphate. ADP + ATP <=> Orthophosphate + P1,P4-Bis(5'-adenosyl)tetraphosphate (R00126, EC 2.7.7.53). Catalysed by sulfate adenylyltransferase (ADP) / ATP adenylyltransferase: Chro_5370.
ATP => 3',5'-Cyclic AMP. ATP <=> 3',5'-Cyclic AMP + Diphosphate (R00089, EC 4.6.1.1). Catalysed by adenylate cyclase: Chro_0417.
3',5'-Cyclic AMP => AMP. 3',5'-Cyclic AMP + H2O <=> AMP (R00191, EC 3.1.4.53). Catalysed by 3',5'-cyclic-AMP phosphodiesterase: Chro_3642.
ATP => dATP. dATP + Thioredoxin disulfide + H2O <=> ATP + Thioredoxin (R02014, EC 1.17.4.2). Catalysed by ribonucleotide reductase, class II: Chro_0760.
Guanine => GMP. GMP + Diphosphate <=> Guanine + 5-Phospho-alpha-D-ribose 1-diphosphate (R01229, EC 2.4.2.8). Catalysed by hypoxanthine phosphoribosyltransferase: Chro_4995.
dGDP <=> dGTP. ATP + dGDP <=> ADP + dGTP (R01857, EC 2.7.4.6). Catalysed by nucleoside-diphosphate kinase: Chro_2978.
dGTP => dGMP. dGTP + H2O <=> dGMP + Diphosphate (R01855, EC 3.6.1.-). Catalysed by XTP/dITP diphosphohydrolase: Chro_2829.
dGMP <=> Deoxyguanosine. dGMP + H2O <=> Deoxyguanosine + Orthophosphate (R01968, EC 3.1.3.5). Catalysed by 5'/3'-nucleotidase: Chro_2065, Chro_2965; 5'-nucleotidase / UDP-sugar diphosphatase: Chro_2394.
dGMP <=> dGDP. ATP + dGMP <=> ADP + dGDP (R02090, EC 2.7.4.8). Catalysed by guanylate kinase: Chro_1823.
N6-Succino-2-amino-2'-deoxyadenylate => dZMP. N6-Succino-2-amino-2'-deoxyadenylate <=> dZMP + Fumarate (R12851, EC 4.3.2.2). Catalysed by adenylosuccinate lyase: Chro_0548.
dZMP => dZDP. dZMP + ATP <=> dZDP + ADP (R12852, EC 2.7.4.8). Catalysed by guanylate kinase: Chro_1823.
dZDP => dZTP. dZDP + ATP <=> dZTP + ADP (R12853, EC 2.7.4.6). Catalysed by nucleoside-diphosphate kinase: Chro_2978.
dGTP => Deoxyguanosine. dGTP + H2O <=> Deoxyguanosine + Triphosphate (R01856, EC 3.1.5.1). Catalysed by dGTPase: Chro_4750.
GTP => Guanosine 3'-diphosphate 5'-triphosphate. ATP + GTP <=> AMP + Guanosine 3'-diphosphate 5'-triphosphate (R00429, EC 2.7.6.5). Catalysed by GTP pyrophosphokinase: Chro_3475.
Guanosine 3'-diphosphate 5'-triphosphate <=> Guanosine 3',5'-bis(diphosphate). Guanosine 3'-diphosphate 5'-triphosphate + H2O <=> Guanosine 3',5'-bis(diphosphate) + Orthophosphate (R03409, EC 3.6.1.11, 3.6.1.40). Catalysed by exopolyphosphatase / guanosine-5'-triphosphate,3'-diphosphate pyrophosphatase: Chro_1664.
Guanosine 3',5'-bis(diphosphate) <=> GDP. Guanosine 3',5'-bis(diphosphate) + H2O <=> GDP + Diphosphate (R00336, EC 3.1.7.2). Catalysed by GTP diphosphokinase / guanosine-3',5'-bis(diphosphate) 3'-diphosphatase: Chro_3475.
GTP => 3',5'-Cyclic GMP. GTP <=> 3',5'-Cyclic GMP + Diphosphate (R00434, EC 4.6.1.1). Catalysed by adenylate cyclase: Chro_0417.
GTP => dGTP. dGTP + Thioredoxin disulfide + H2O <=> GTP + Thioredoxin (R02020, EC 1.17.4.2). Catalysed by ribonucleotide reductase, class II: Chro_0760.
IDP <=> ITP. ATP + IDP <=> ADP + ITP (R00722, EC 2.7.4.6). Catalysed by nucleoside-diphosphate kinase: Chro_2978.
ITP => IMP. ITP + H2O <=> IMP + Diphosphate (R00720, EC 3.6.1.66). Catalysed by XTP/dITP diphosphohydrolase: Chro_2829.
ADP-ribose => D-Ribose 5-phosphate. ADP-ribose + H2O <=> AMP + D-Ribose 5-phosphate (R01054, EC 3.6.1.13, 3.6.1.-). Catalysed by ADP-ribose diphosphatase: Chro_0346.
alpha-D-Ribose 1-phosphate <=> D-Ribose 5-phosphate (R01057, EC 5.4.2.2). Catalysed by phosphoglucomutase: Chro_3562.
XTP => Xanthosine 5'-phosphate. XTP + H2O <=> Xanthosine 5'-phosphate + Diphosphate (R02720, EC 3.6.1.66). Catalysed by XTP/dITP diphosphohydrolase: Chro_2829.
dIDP <=> dITP. ATP + dIDP <=> ADP + dITP (R03530, EC 2.7.4.6). Catalysed by nucleoside-diphosphate kinase: Chro_2978.
dITP => 2'-Deoxyinosine 5'-phosphate. dITP + H2O <=> 2'-Deoxyinosine 5'-phosphate + Diphosphate (R03531, EC 3.6.1.66). Catalysed by XTP/dITP diphosphohydrolase: Chro_2829.
3'-AMP => Adenosine. 3'-AMP + H2O <=> Adenosine + Orthophosphate (R01562, EC 3.1.3.6). Catalysed by 5'/3'-nucleotidase: Chro_2065, Chro_2965.
Guanosine 3'-phosphate => Guanosine. Guanosine 3'-phosphate + H2O <=> Guanosine + Orthophosphate (R02148, EC 3.1.3.6). Catalysed by 5'/3'-nucleotidase: Chro_2065, Chro_2965.
Sulfate => Adenylyl sulfate. ATP + Sulfate <=> Diphosphate + Adenylyl sulfate (R00529, EC 2.7.7.4). Catalysed by sulfate adenylyltransferase: Chro_0009.
Adenylyl sulfate => 3'-Phosphoadenylyl sulfate. ATP + Adenylyl sulfate <=> ADP + 3'-Phosphoadenylyl sulfate (R00509, EC 2.7.1.25). Catalysed by adenylylsulfate kinase: Chro_2925.
Adenylyl sulfate => P1,P4-Bis(5'-adenosyl)tetraphosphate. Adenylyl sulfate + ATP <=> Sulfate + P1,P4-Bis(5'-adenosyl)tetraphosphate (R01618, EC 2.7.7.53). Catalysed by sulfate adenylyltransferase (ADP) / ATP adenylyltransferase: Chro_5370.

[Compounds on the reference map, across all species]
ATP; ADP; CO2; Ammonia; AMP; GDP; Glycine; DNA; GTP; RNA; Glyoxylate; 3'-Phosphoadenylyl sulfate; Adenosine 3',5'-bisphosphate; Sulfate; L-Glutamine; ITP; Urea; IDP; D-Ribose 5-phosphate; 5-Phospho-alpha-D-ribose 1-diphosphate; IMP; dATP; GMP; Adenine; Carbamoyl phosphate; dADP; Oxalate; Adenosine; Adenylyl sulfate; Guanine; Hypoxanthine; dGTP; Inosine; ADP-ribose; Deoxyguanosine; dAMP; dGDP; dGMP; Urate; Xanthine; Guanosine; Allantoate; Deoxyadenosine; 3',5'-Cyclic AMP; (S)-Ureidoglycolate; alpha-D-Ribose 1-phosphate; Xanthosine 5'-phosphate; XTP; Oxalureate; 3',5'-Cyclic GMP; Guanosine 3',5'-bis(diphosphate); P1,P4-Bis(5'-adenosyl)tetraphosphate; P1,P4-Bis(5'-guanosyl) tetraphosphate; dIDP; dITP; 3'-AMP; Oxamate; Xanthosine; (S)-Ureidoglycine; (R)(-)-Allantoin; (S)-Allantoin; 2',3'-Cyclic AMP; N-Formiminoglycine; 5-Phosphoribosylamine; Aminoimidazole ribotide; Adenosine tetraphosphate; Inosine 5'-tetraphosphate; N6-(1,2-Dicarboxyethyl)-AMP; 5'-Phosphoribosylglycinamide; 5-Amino-4-imidazolecarboxyamide; 5'-Phosphoribosyl-N-formylglycinamide; P1,P4-Bis(5'-xanthosyl) tetraphosphate; Guanosine 3'-diphosphate 5'-triphosphate; 2-(Formamido)-N1-(5'-phosphoribosyl)acetamidine; 1-(5'-Phosphoribosyl)-5-amino-4-imidazolecarboxamide; 1-(5'-Phosphoribosyl)-5-formamido-4-imidazolecarboxamide; 1-(5-Phospho-D-ribosyl)-5-amino-4-imidazolecarboxylate; 1-(5'-Phosphoribosyl)-5-amino-4-(N-succinocarboxamide)-imidazole; 5-Aminoimidazole; Deoxyinosine; Urate-3-ribonucleoside; 5-Ureido-4-imidazole carboxylate; 5-Amino-4-imidazole carboxylate; Acetyl adenylate; Guanosine 3'-phosphate; 2',3'-Cyclic GMP; Imidazolone; 2'-Deoxyinosine 5'-phosphate; P1,P3-Bis(5'-adenosyl) triphosphate; 5'-Benzoylphosphoadenosine; 5'-Butyrylphosphoinosine; 5-Hydroxyisourate; 5-Hydroxy-2-oxo-4-ureido-2,5-dihydro-1H-imidazole-5-carboxylate; 5-Carboxyamino-1-(5-phospho-D-ribosyl)imidazole

This pathway is Purine metabolism - Chroococcidiopsis thermalis.
KEGG pathway cthe00230
Class: Metabolism > Nucleotide metabolism

[Modules complete in this genome]
De novo purine biosynthesis, PRPP + glutamine => IMP (M00048)
Adenine ribonucleotide biosynthesis, IMP => ADP,ATP (M00049)
Guanine ribonucleotide biosynthesis, IMP => GDP,GTP (M00050)
PRPP biosynthesis, ribose-5P => PRPP (M00005)
Guanine ribonucleotide degradation, GMP => Urate (M00959)
Adenine ribonucleotide degradation, AMP => Urate (M00958)
